Clusters of the STRING functional association network
Organism: Oryctolagus cuniculus

DNA methylation involved in gamete generation: TDRKH, PIWIL4, PIWIL2, RNF17, DDX4, ASZ1, PIWIL1, TDRD9, TDRD5, TDRD12, MAEL, TDRD1, MOV10L1
Pi-body: TDRKH, PIWIL2, DDX4, ASZ1, TDRD1, MOV10L1
Mostly uncharacterized, incl. Structural constituent of egg coat, and Nanos/Xcat2: NOBOX, STRA8, DMRT3, NLRP5, PUM1, ZP2, GDF9, BOLL, YBX2, ZP3, FIGLA, SOHLH2, PUM2, NANOS3, NANOS2, PADI6, BMP15, CLINT1, LHX8, OOEP, LOC103345231, ZNF34, ZBTB16, ZAR1, ENSOCUP00000033163, LOC100356280, ZP1, CADM4
Mixed, incl. Structural constituent of egg coat, and Nanos/Xcat2: NOBOX, STRA8, DMRT3, NLRP5, PUM1, ZP2, GDF9, BOLL, ZP3, FIGLA, SOHLH2, PUM2, NANOS3, NANOS2, PADI6, BMP15, CLINT1, LHX8, OOEP, LOC103345231, ZBTB16, ZAR1, ZP1
Mixed, incl. Structural constituent of egg coat, and Subcortical maternal complex: NOBOX, NLRP5, ZP2, GDF9, ZP3, FIGLA, SOHLH2, PADI6, BMP15, LHX8, OOEP, ZAR1, ZP1
Structural constituent of egg coat, and Type I activin receptor binding: ZP2, GDF9, ZP3, BMP15, ZP1
Mixed, incl. Nanos/Xcat2, and Activation of meiosis: STRA8, DMRT3, BOLL, NANOS2, LOC103345231, ZBTB16
Mixed, incl. Cold-shock DNA-binding domain, and Neurexin/syndecan/glycophorin C: YBX2, ZNF34, ENSOCUP00000033163, LOC100356280, CADM4
Homologous chromosome pairing at meiosis, and Synaptonemal complex: TERB1, HORMAD1, C1H11orf80, SYCP2, C14orf39, DMC1, MEIOB, TEX38, HORMAD2, PHF7, TOPAZ1, SYCP3, TEX11, SPATA22, MEI1, FBXO47, MAJIN, ODF4, PSMC3IP, SYCP1, LOC103351453, G1TE92_RABIT, ANKRD34C, TMEM200C, RNF212B, RAD51AP2, TSPYL1, DNPH1, G1U164_RABIT, G1U1H6_RABIT, SYCE3, G1U3A1_RABIT, TERB2, MEIKIN, DYDC1, U3KPL9_RABIT, M1AP, MEI4, TEX15, ENSOCUP00000037977, SPO11, ADAD2, ENSOCUP00000042026, LOC100343081, ENSOCUP00000045899, ENSOCUP00000049423
Homologous chromosome pairing at meiosis, and Synaptonemal complex protein 2-like: TERB1, HORMAD1, C1H11orf80, SYCP2, DMC1, MEIOB, HORMAD2, SYCP3, TEX11, SPATA22, MEI1, MAJIN, SYCP1, LOC103351453, G1TE92_RABIT, TMEM200C, RNF212B, RAD51AP2, DNPH1, G1U164_RABIT, G1U1H6_RABIT, SYCE3, G1U3A1_RABIT, TERB2, U3KPL9_RABIT, MEI4, TEX15, ENSOCUP00000037977, SPO11, ENSOCUP00000042026, LOC100343081
Homologous chromosome pairing at meiosis, and XLR/SYCP3/FAM9 domain: TERB1, HORMAD1, C1H11orf80, DMC1, MEIOB, HORMAD2, SYCP3, TEX11, SPATA22, MEI1, MAJIN, LOC103351453, G1U164_RABIT, G1U1H6_RABIT, SYCE3, G1U3A1_RABIT, TERB2, U3KPL9_RABIT, TEX15, ENSOCUP00000037977, SPO11, ENSOCUP00000042026, LOC100343081
Mixed, incl. Central element, and XLR/SYCP3/FAM9 domain: HORMAD1, DMC1, MEIOB, HORMAD2, SYCP3, TEX11, SPATA22, MEI1, LOC103351453, G1U164_RABIT, SYCE3, G1U3A1_RABIT, U3KPL9_RABIT, TEX15, SPO11, LOC100343081
Eukaryotic 48S preinitiation complex: EIF2S2, EIF3L, EIF3F, EIF3A, EIF3J, EIF3D, EIF3I, EIF3E, EIF3B, EIF3C, EIF3K, LOC100339136, EIF2S3, EIF2S1, EIF3H, EIF3M
Mixed, incl. HORMA domain, and DNA strand exchange activity: HORMAD1, DMC1, HORMAD2, SYCP3, MEI1, SPO11
